# Glycerolipid metabolism - Marivivens sp. JLT3646
KEGG pathway don00561
Organism: Marivivens sp. JLT3646 (Prokaryotes > Bacteria > Alphaproteobacteria > Marivivens)
Derived from the reference map by orthology, which does not show that the pathway is active here.
Class: Metabolism > Lipid metabolism

Reactions
sn-Glycerol 3-phosphate => 1-Acyl-sn-glycerol 3-phosphate. sn-Glycerol 3-phosphate + Acyl-CoA <=> 1-Acyl-sn-glycerol 3-phosphate + CoA (R00851, EC 2.3.1.15). Catalysed by glycerol-3-phosphate O-acyltransferase: BSK21_00880.
1-Acyl-sn-glycerol 3-phosphate => Phosphatidate. Phosphatidate + CoA <=> 1-Acyl-sn-glycerol 3-phosphate + Acyl-CoA (R02241, EC 2.3.1.51). Catalysed by 1-acyl-sn-glycerol-3-phosphate acyltransferase: BSK21_02015.
Glycerol => sn-Glycerol 3-phosphate. ATP + Glycerol <=> ADP + sn-Glycerol 3-phosphate (R00847, EC 2.7.1.30). Catalysed by glycerol kinase: BSK21_10870, BSK21_12350.
Acyl phosphate + sn-Glycerol 3-phosphate => 1-Acyl-sn-glycerol 3-phosphate. Acyl phosphate + sn-Glycerol 3-phosphate <=> 1-Acyl-sn-glycerol 3-phosphate + Orthophosphate (R12241, EC 2.3.1.275). Catalysed by acyl phosphate:glycerol-3-phosphate acyltransferase: BSK21_01925.
1,2-Diacyl-sn-glycerol => Phosphatidate. ATP + 1,2-Diacyl-sn-glycerol <=> ADP + Phosphatidate (R02240, EC 2.7.1.107). Catalysed by diacylglycerol kinase (ATP): BSK21_12050.
Digalactosyl-diacylglycerol => 1,2-Diacyl-3-beta-D-galactosyl-sn-glycerol. Digalactosyl-diacylglycerol + H2O <=> 1,2-Diacyl-3-beta-D-galactosyl-sn-glycerol + D-Galactose (R04470, EC 3.2.1.22). Catalysed by alpha-galactosidase: BSK21_10825.
D-Glyceraldehyde <=> D-Glycerate. D-Glyceraldehyde + NAD+ + H2O <=> D-Glycerate + NADH + H+ (R01752, EC 1.2.1.3). Catalysed by aldehyde dehydrogenase (NAD+): BSK21_00035, BSK21_11095.
D-Glycerate => 2-Phospho-D-glycerate. D-Glycerate + ATP <=> 2-Phospho-D-glycerate + ADP (R08572, EC 2.7.1.165). Catalysed by glycerate 2-kinase: BSK21_08135.
Acyl-[acyl-carrier protein] => Acyl phosphate. Acyl-[acyl-carrier protein] + Orthophosphate <=> Acyl phosphate + Acyl-carrier protein (R12240, EC 2.3.1.274). Catalysed by phosphate acyltransferase: BSK21_05460.

Other genes on the map
BSK21_02995: hypothetical protein [K29114; EC 2.4.1.-]
